Pathway: Monobactam biosynthesis - Cardiobacterium hominis
KEGG pathway chj00261
Organism: Cardiobacterium hominis (Prokaryotes > Bacteria > other Gammaproteobacteria > Cardiobacterium)
Derived from the reference map by orthology, which does not show that the pathway is active here.
Only part of this genome's gene assignments is listed here.
Class: Metabolism > Biosynthesis of other secondary metabolites

Reactions
  L-Aspartate => 4-Phospho-L-aspartate. ATP + L-Aspartate <=> ADP + 4-Phospho-L-aspartate (R00480, EC 2.7.2.4). Catalysed by aspartate kinase: lysC (NCTC10426_00200).
  Sulfate => Adenylyl sulfate. ATP + Sulfate <=> Diphosphate + Adenylyl sulfate (R00529, EC 2.7.7.4). Catalysed by sulfate adenylyltransferase subunit 1: cysNC (NCTC10426_01801); sulfate adenylyltransferase subunit 2: cysD (NCTC10426_01800).
  Pyruvate + L-Aspartate 4-semialdehyde => (2S,4S)-4-Hydroxy-2,3,4,5-tetrahydrodipicolinate. L-Aspartate 4-semialdehyde + Pyruvate <=> (2S,4S)-4-Hydroxy-2,3,4,5-tetrahydrodipicolinate + H2O (R10147, EC 4.3.3.7). Catalysed by 4-hydroxy-tetrahydrodipicolinate synthase: dapA (NCTC10426_00084).
  (2S,4S)-4-Hydroxy-2,3,4,5-tetrahydrodipicolinate => 2,3,4,5-Tetrahydrodipicolinate. 2,3,4,5-Tetrahydrodipicolinate + NAD+ + H2O <=> (2S,4S)-4-Hydroxy-2,3,4,5-tetrahydrodipicolinate + NADH + H+ (R04198, EC 1.17.1.8). Catalysed by 4-hydroxy-tetrahydrodipicolinate reductase: dapB (NCTC10426_01210).
  (2S,4S)-4-Hydroxy-2,3,4,5-tetrahydrodipicolinate => 2,3,4,5-Tetrahydrodipicolinate. 2,3,4,5-Tetrahydrodipicolinate + NADP+ + H2O <=> (2S,4S)-4-Hydroxy-2,3,4,5-tetrahydrodipicolinate + NADPH + H+ (R04199, EC 1.17.1.8). Catalysed by 4-hydroxy-tetrahydrodipicolinate reductase: dapB.

Other genes on the map
  asd (NCTC10426_01815): aspartate-semialdehyde dehydrogenase [K00133; EC 1.2.1.11]
